MapMan bin: Protein biosynthesis > aminoacyl-tRNA synthetase activities > glutamyl-tRNA-dependent amidotransferase complex > component GatC
Species: Lolium perenne
Database: MapMan bin assignment (PLAZA 5.0)
Identifier: 17.2.8.3
Parent bin: Protein biosynthesis > aminoacyl-tRNA synthetase activities > glutamyl-tRNA-dependent amidotransferase complex

Genes assigned to this bin (1):
- V3.Lp_chr4_0G8710
